Redox homeostasis > thiol-based redox regulation > thioredoxin activities > X-type thioredoxin
Durio zibethinus, MapMan bin assignment (PLAZA 5.0)

Identifier: 10.4.3.4
Parent bin: Redox homeostasis > thiol-based redox regulation > thioredoxin activities

Genes assigned to this bin (2):
- Duzib052G0208
- Duzib132G0129
